A KEGG organism pathway
Organism: Candidatus Kinetoplastidibacterium galati (Prokaryotes > Bacteria > Betaproteobacteria > Kinetoplastidibacterium)
The steps and any description are KEGG's general ones. This genome's genes are matched to them by orthology.

## Reactions
L-Tyrosine => L-Tyrosyl-tRNA(Tyr). ATP + L-Tyrosine + tRNA(Tyr) <=> AMP + Diphosphate + L-Tyrosyl-tRNA(Tyr) (R02918, EC 6.1.1.1). Catalysed by tyrosyl-tRNA synthetase: ST1E_0030.
L-Alanine => L-Alanyl-tRNA. ATP + L-Alanine + tRNA(Ala) <=> AMP + Diphosphate + L-Alanyl-tRNA (R03038, EC 6.1.1.7). Catalysed by alanyl-tRNA synthetase: ST1E_0740.
L-Arginine => L-Arginyl-tRNA(Arg). ATP + L-Arginine + tRNA(Arg) <=> AMP + Diphosphate + L-Arginyl-tRNA(Arg) (R03646, EC 6.1.1.19). Catalysed by arginyl-tRNA synthetase: ST1E_0235.
L-Asparaginyl-tRNA(Asn) => L-Aspartyl-tRNA(Asn). L-Asparaginyl-tRNA(Asn) + L-Glutamate + Orthophosphate + ADP <=> L-Aspartyl-tRNA(Asn) + L-Glutamine + ATP + H2O (R04212, EC 6.3.5.6). Catalysed by aspartyl-tRNA(Asn)/glutamyl-tRNA(Gln) amidotransferase subunit A: ST1E_0112; aspartyl-tRNA(Asn)/glutamyl-tRNA(Gln) amidotransferase subunit B: ST1E_0113; aspartyl-tRNA(Asn)/glutamyl-tRNA(Gln) amidotransferase subunit C: ST1E_0110.
L-Cysteine => L-Cysteinyl-tRNA(Cys). ATP + L-Cysteine + tRNA(Cys) <=> AMP + Diphosphate + L-Cysteinyl-tRNA(Cys) (R03650, EC 6.1.1.16). Catalysed by cysteinyl-tRNA synthetase: ST1E_0436.
L-Glutamine => Glutaminyl-tRNA. ATP + L-Glutamine + tRNA(Gln) <=> AMP + Diphosphate + Glutaminyl-tRNA (R03652, EC 6.1.1.18). Catalysed by glutaminyl-tRNA synthetase: ST1E_0940.
Glutaminyl-tRNA => L-Glutamyl-tRNA(Gln). Glutaminyl-tRNA + L-Glutamate + Orthophosphate + ADP <=> L-Glutamyl-tRNA(Gln) + L-Glutamine + ATP + H2O (R03905, EC 6.3.5.7). Catalysed by aspartyl-tRNA(Asn)/glutamyl-tRNA(Gln) amidotransferase subunit A: ST1E_0112; aspartyl-tRNA(Asn)/glutamyl-tRNA(Gln) amidotransferase subunit B: ST1E_0113; aspartyl-tRNA(Asn)/glutamyl-tRNA(Gln) amidotransferase subunit C: ST1E_0110.
Glycine => Glycyl-tRNA(Gly). ATP + Glycine + tRNA(Gly) <=> AMP + Diphosphate + Glycyl-tRNA(Gly) (R03654, EC 6.1.1.14). Catalysed by glycyl-tRNA synthetase alpha chain: ST1E_0968; glycyl-tRNA synthetase beta chain: ST1E_0969.
L-Histidine => L-Histidyl-tRNA(His). ATP + L-Histidine + tRNA(His) <=> AMP + Diphosphate + L-Histidyl-tRNA(His) (R03655, EC 6.1.1.21). Catalysed by histidyl-tRNA synthetase: ST1E_0730.
L-Isoleucine => L-Isoleucyl-tRNA(Ile). ATP + L-Isoleucine + tRNA(Ile) <=> AMP + Diphosphate + L-Isoleucyl-tRNA(Ile) (R03656, EC 6.1.1.5). Catalysed by isoleucyl-tRNA synthetase: ST1E_0517.
L-Leucine => L-Leucyl-tRNA. ATP + L-Leucine + tRNA(Leu) <=> AMP + Diphosphate + L-Leucyl-tRNA (R03657, EC 6.1.1.4). Catalysed by leucyl-tRNA synthetase: ST1E_0446.
L-Lysine => L-Lysyl-tRNA. ATP + L-Lysine + tRNA(Lys) <=> AMP + Diphosphate + L-Lysyl-tRNA (R03658, EC 6.1.1.6). Catalysed by lysyl-tRNA synthetase, class II: ST1E_0550.
L-Methionine => L-Methionyl-tRNA. ATP + L-Methionine + tRNA(Met) <=> AMP + Diphosphate + L-Methionyl-tRNA (R03659, EC 6.1.1.10). Catalysed by methionyl-tRNA synthetase: ST1E_0334.
L-Methionyl-tRNA + 10-Formyltetrahydrofolate <=> Tetrahydrofolate + N-Formylmethionyl-tRNA (R03940, EC 2.1.2.9). Catalysed by methionyl-tRNA formyltransferase: ST1E_0075.
L-Phenylalanine => L-Phenylalanyl-tRNA(Phe). ATP + L-Phenylalanine + tRNA(Phe) <=> AMP + Diphosphate + L-Phenylalanyl-tRNA(Phe) (R03660, EC 6.1.1.20). Catalysed by phenylalanyl-tRNA synthetase alpha chain: ST1E_0597; phenylalanyl-tRNA synthetase beta chain: ST1E_0598.
L-Proline => L-Prolyl-tRNA(Pro). ATP + L-Proline + tRNA(Pro) <=> AMP + Diphosphate + L-Prolyl-tRNA(Pro) (R03661, EC 6.1.1.15). Catalysed by prolyl-tRNA synthetase: ST1E_0005.
L-Serine => L-Seryl-tRNA(Ser). ATP + L-Serine + tRNA(Ser) <=> AMP + Diphosphate + L-Seryl-tRNA(Ser) (R03662, EC 6.1.1.11). Catalysed by seryl-tRNA synthetase: ST1E_0898.
L-Threonine => L-Threonyl-tRNA(Thr). ATP + L-Threonine + tRNA(Thr) <=> AMP + Diphosphate + L-Threonyl-tRNA(Thr) (R03663, EC 6.1.1.3). Catalysed by threonyl-tRNA synthetase: ST1E_0508.
L-Tryptophan => L-Tryptophanyl-tRNA(Trp). ATP + L-Tryptophan + tRNA(Trp) <=> AMP + Diphosphate + L-Tryptophanyl-tRNA(Trp) (R03664, EC 6.1.1.2). Catalysed by tryptophanyl-tRNA synthetase: ST1E_0783.
L-Valine => L-Valyl-tRNA(Val). ATP + L-Valine + tRNA(Val) <=> AMP + Diphosphate + L-Valyl-tRNA(Val) (R03665, EC 6.1.1.9). Catalysed by valyl-tRNA synthetase: ST1E_0735.
L-Aspartate => L-Aspartyl-tRNA(Asp). tRNA(Asp) + L-Aspartate + ATP <=> L-Aspartyl-tRNA(Asp) + Diphosphate + AMP (R05577, EC 6.1.1.12). Catalysed by aspartyl-tRNA synthetase: ST1E_0143.
L-Glutamate => L-Glutamyl-tRNA(Glu). tRNA(Glu) + L-Glutamate + ATP <=> L-Glutamyl-tRNA(Glu) + Diphosphate + AMP (R05578, EC 6.1.1.17). Catalysed by glutamyl-tRNA synthetase: ST1E_0040.
L-Serine => L-Seryl-tRNA(Sec). ATP + L-Serine + tRNA(Sec) <=> AMP + Diphosphate + L-Seryl-tRNA(Sec) (R08218, EC 6.1.1.11). Catalysed by seryl-tRNA synthetase: ST1E_0898.

## Other genes on the map
ST1E_1108: tRNA-Arg [K14219]
ST1E_1109: tRNA Asn [K14220]
ST1E_1110: tRNA Asp [K14221]
ST1E_1111: tRNA Cys [K14222]
ST1E_1112: tRNA Gln [K14223]
ST1E_1113: tRNA Glu [K14224]
ST1E_1116: tRNA His [K14226]
ST1E_1130: tRNA Phe [K14231]
ST1E_1131: tRNA Pro [K14232]
ST1E_1139: tRNA Trp [K14235]
ST1E_1140: tRNA Tyr [K14236]

Name of this pathway: Aminoacyl-tRNA biosynthesis - Candidatus Kinetoplastidibacterium galati
KEGG pathway kga00970
Class: Genetic Information Processing > Translation
